N-acetylmuramate degradation in Vibrio galatheae

Class: Amino-sugar metabolism. Proteins placed by automatic annotation (unreviewed entries).

Member: N-acetylmuramic acid 6-phosphate etherase (EC 4.2.1.126). Genes: murQ (TW81_07995, A0A0F4NLI2)
  N-acetyl-D-muramate 6-phosphate + H2O = N-acetyl-D-glucosamine 6-phosphate + (R)-lactate [RHEA:26410]
